Amino acid metabolism
Mus musculus pathway, WikiPathways WP3925
This pathway was inferred from Mus musculus pathway "Amino Acid metabolism", WP662 revision 71177, with a 99.0% conversion rate.
Classified as: amino acid metabolic pathway

A complete overview of the metabolism of all 20 amino acids.

Proteins on this pathway have targeted assays available via the CPTAC Assay Portal.

Steps of the pathway (the order is not curated; it follows the arrows of the diagram):
1. Isoleucine <-> Ile-tRNA (catalysed by Iars (Iars1))
2. Isoleucine <-> oxo-methyl-valerate (catalysed by Bcat1; dashed line)
3. Ile-tRNA leads to proteins
4. oxo-methyl-valerate leads to Methylbutyryl-CoA (dashed line)
5. Methylbutyryl-CoA <-> Tiglyl-CoA (catalysed by Acadm; dashed line)
6. Tiglyl-CoA <-> Methyl-OH-butyryl-CoA (catalysed by Ehhadh; dashed line)
7. Methyl-OH-butyryl-CoA leads to Methylacetoacetyl-CoA (catalysed by Hadh; dashed line)
8. Methylacetoacetyl-CoA leads to Propionyl-CoA (catalysed by Acaa1b; dashed line)
9. Methylacetoacetyl-CoA leads to Acetyl-CoA (catalysed by Hmgcl; dashed line)
10. Propionyl-CoA leads to methylmalonyl-CoA (dashed line)
11. methylmalonyl-CoA <-> Succinyl-CoA (catalysed by Mmut; dashed line)
12. Acetyl-CoA leads to [Fatty acid metabolism] (dashed line)
13. Acetyl-CoA leads to Acetyl-CoA
14. valine <-> Val-tRNA (catalysed by Vars (Vars1))
15. valine <-> oxo-isovalerate (catalysed by Bcat1; dashed line)
16. Val-tRNA leads to proteins
17. oxo-isovalerate leads to isobutyryl-CoA (dashed line)
18. isobutyryl-CoA <-> methacrylyl-CoA (catalysed by Acadm; dashed line)
19. methacrylyl-CoA <-> OH-isobutyryl-CoA (catalysed by Ehhadh; dashed line)
20. OH-isobutyryl-CoA leads to OH-isobutyrate (catalysed by Hibch; dashed line)
21. OH-isobutyrate <-> methylmalonate semialdehyde (catalysed by Hibadh; dashed line)
22. methylmalonate semialdehyde leads to methylmalonyl-CoA (dashed line)
23. oxo-isocaproate leads to Leucine (catalysed by Bcat1)
24. oxo-isocaproate leads to Isovaleryl-CoA (dashed line)
25. Leucine <-> Leu-tRNA (catalysed by Lars2)
26. Leu-tRNA leads to proteins
27. Isovaleryl-CoA <-> Methylcrotonyl-CoA (catalysed by Acadm; dashed line)
28. Methylcrotonyl-CoA <-> OH-isovaleryl-CoA (catalysed by Ehhadh; dashed line)
29. Methylcrotonyl-CoA <-> Methylglutaconyl-CoA (catalysed by Mccc1; dashed line)
30. Methylglutaconyl-CoA <-> OH-methylglutaryl-CoA (catalysed by Auh; dashed line)
31. OH-methylglutaryl-CoA leads to B-OH-butyrate
32. OH-methylglutaryl-CoA leads to Acetyl-CoA (catalysed by Hmgcl; dashed line)
33. OH-methylglutaryl-CoA <-> Acetyl-CoA (catalysed by Hmgcs2)
34. Serine <-> Glycine
35. Serine leads to Cysteine
36. Serine leads to Pyruvate (catalysed by Sds; dashed line)
37. Cysteine <-> mercaptopyruvate (dashed line)
38. Cysteine <-> Pyruvate (dashed line)
39. mercaptopyruvate leads to Pyruvate (catalysed by Mpst; dashed line)
40. Pyruvate <-> Lactate (catalysed by LDHA)
41. Pyruvate <-> Oxaloacetate (catalysed by Pcx)
42. Pyruvate leads to Acetyl-CoA (catalysed by 2xPdha1:Pdhx complex; dashed line)
43. Lactate leads to [glycolysis & gluconeogenesis] (dashed line)
44. [glycolysis & gluconeogenesis] leads to Glucose (catalysed by G6pc2; dashed line)
45. Oxaloacetate <-> Malate (catalysed by Mdh1)
46. Oxaloacetate -- Citrate (catalysed by Acly)
47. Malate -- Oxaloacetate (catalysed by Mdh2)
48. Citrate <-> Acetyl-CoA (catalysed by Cs; dashed line)
49. Citrate -- Aconitate (catalysed by Aco2)
50. Aconitate -- isocitrate (catalysed by Aco2)
51. isocitrate -- 2-oxo-glutarate (catalysed by Idh1)
52. 2-oxo-glutarate -- Succinyl-CoA (catalysed by (Dld, Dlst, Ogdh))
53. 2-oxo-glutarate <-> Glutamate (also taking part, side not shown in the drawing: Pyruvate, Alanine; catalysed by Gpt2)
54. Glutamate <-> 2-oxo-glutarate (also taking part, side not shown in the drawing: Aspartate, Oxaloacetate; catalysed by Glud1)
55. Glutamate leads to glutamyl-cysteine (also taking part, side not shown in the drawing: Cysteine; catalysed by Gclm)
56. Glutamate <-> Glutamine (catalysed by Glul)
57. Glutamate leads to Glu-tRNA (catalysed by Eprs (Eprs1))
58. Glutamate leads to glutamyl-P (catalysed by Aldh18a1)
59. Glutamate <-> Histidine (catalysed by Hal, Ftcd; dashed line)
60. glutamyl-cysteine leads to Red. Glutathione (also taking part, side not shown in the drawing: Glycine; catalysed by Gss)
61. Red. Glutathione leads to R-S-glutathione (catalysed by Gst)
62. Red. Glutathione <-> Ox. glutathione (catalysed by Gsr)
63. Glutamine leads to Glutamate (catalysed by Gls)
64. Glu-tRNA leads to proteins
65. glutamyl-P <-> glutamate semialdehyde (catalysed by Aldh18a1)
66. glutamate semialdehyde <-> pyrroline carboxylate
67. pyrroline carboxylate <-> Proline (catalysed by Pycr1)
68. Proline leads to pyrroline carboxylate (catalysed by Prodh)
69. Proline leads to hydroxy-proline (catalysed by P4ha2)
70. Histidine leads to His-tRNA
71. Histidine leads to Histamine (catalysed by Hdc; dashed line)
72. His-tRNA leads to proteins
73. Histamine leads to methylhistamine (catalysed by Hnmt; dashed line)
74. Histamine leads to Imidazole acetaldehyde (catalysed by Aoc3; dashed line)
75. Homocysteine <-> Methionine (catalysed by Bhmt)
76. Homocysteine leads to Cystathionine (also taking part, side not shown in the drawing: Serine; catalysed by Cbs)
77. Methionine <-> Met-tRNA (catalysed by Mars2)
78. Met-tRNA leads to proteins
79. Cystathionine <-> Oxobutyrate (also taking part, side not shown in the drawing: Cysteine; catalysed by Cth; dashed line)
80. Maoa leads to Indoleacetaldehyde (dashed line)
81. Indoleacetaldehyde leads to Indoleacetate (catalysed by Aldh7a1; dashed line)
82. Phenylalanine leads to Phe-tRNA (catalysed by Farsb)
83. Phenylalanine <-> phenylpyruvate (catalysed by Tat)
84. Phenylalanine leads to Tyrosine (catalysed by Tat)
85. Phe-tRNA leads to proteins
86. Tyrosine leads to Tyr-tRNA
87. Tyrosine leads to dopa (catalysed by Th)
88. Tyrosine leads to Thyroxine (catalysed by Tpo; dashed line)
89. Tyrosine leads to OH-phenylpyruvate (catalysed by Tat)
90. Tyr-tRNA leads to proteins
91. dopa leads to Dopamine (catalysed by Ddc)
92. dopa leads to Melanin
93. Dopamine leads to Norepinephrine (catalysed by Dbh)
94. Norepinephrine leads to Epinephrine (catalysed by Pnmt)
95. Norepinephrine leads to vanillyl mandelate
96. Epinephrine leads to vanillyl mandelate (catalysed by Maoa)
97. OH-phenylpyruvate leads to homogentisate (dashed line)
98. homogentisate leads to Pyruvate (dashed line)
99. homogentisate leads to Fumarate (catalysed by Fah; dashed line)
100. Fumarate -- Succinate (catalysed by (Sdha, Sdhd))
101. Fumarate -- Malate (catalysed by Fh1)
102. Succinate -- Succinyl-CoA (catalysed by Suclg1)
103. Tryptophan leads to Trp-tRNA (catalysed by Wars (Wars1))
104. Tryptophan leads to N-Formylkynurenine (catalysed by Tdo2; dashed line)
105. Tryptophan <-> indole-pyruvate
106. Tryptophan leads to Tryptamine (catalysed by Ddc; dashed line)
107. Tryptophan leads to 5-OH-Trp (catalysed by Tph1; dashed line)
108. Trp-tRNA leads to proteins
109. N-Formylkynurenine leads to NADP (dashed line)
110. indole-pyruvate leads to Indoleacetaldehyde (dashed line)
111. 5-OH-Trp leads to Serotonin (catalysed by Ddc; dashed line)
112. Serotonin leads to OH-indole acetaldehyde (catalysed by Maoa; dashed line)
113. OH-indole acetaldehyde leads to OH-indoleacetate (catalysed by Aldh7a1; dashed line)
114. Threonine leads to Oxobutyrate (catalysed by Sds)
115. Alanine <-> Pyruvate (catalysed by Gpt2)
116. Alanine leads to Ala-tRNA
117. Alanine leads to [glycolysis & gluconeogenesis] (dashed line)
118. Ala-tRNA leads to proteins
119. P-enolpyruvate <-> Pyruvate (catalysed by Pkm; dashed line)
120. P-enolpyruvate leads to [glycolysis & gluconeogenesis]
121. P-enolpyruvate <-> Oxaloacetate (catalysed by Pck1)
122. Ppm1l stimulates 2xPdha1:Pdhx complex
123. Pdk4 inhibits 2xPdha1:Pdhx complex
124. Ethanol leads to Acetyl-CoA (catalysed by (Aldh1a1 (E030003E18Rik), Acss1), (Adh5, Adh4, Adh1, Adh7); dashed line)
125. [Fatty acid metabolism] <-> Acetyl-CoA (dashed line)
126. Arginino-succinate + Aspartate -- Citrulline (catalysed by Ass1)
127. Arginino-succinate -- Arginine + Fumarate (catalysed by Asl)
128. Citrulline -- Ornithine (also taking part, side not shown in the drawing: carbamoyl-P; catalysed by Otc)
129. Ornithine leads to glutamate semialdehyde (catalysed by Oat)
130. Ornithine leads to Putrescine (catalysed by Odc1)
131. Putrescine leads to Spermidine (catalysed by Srm)
132. Spermidine leads to Spermine (catalysed by Sms)
133. Arginine -- Arg-tRNA (catalysed by Rars (Rars1))
134. Arginine -- Ornithine + Guanidinoacetate + Urea (catalysed by (Arg1, Arg2))
135. Arg-tRNA leads to proteins
136. Aspartate <-> Oxaloacetate (catalysed by (Got2, Got1))
137. Aspartate <-> Asparagine (catalysed by Asns)
138. Aspartate leads to Carbamoyl-aspartate (also taking part, side not shown in the drawing: carbamoyl-P; catalysed by Cad)
139. Carbamoyl-aspartate <-> Dihydro-orotate (catalysed by Cad)
140. Glutamine leads to carbamoyl-P (also taking part, side not shown in the drawing: HCO3; catalysed by Cps1; dashed line)
141. Guanidinoacetate leads to Guanidinoacetate P
142. Guanidinoacetate leads to Creatine P

Gene products (94): Gsr, Hdc, Cbs, Sms, Mdh1, Pkm, Ass1, Aoc3, Eprs1, Dld, Pck1, Glud1, Hmgcs2, Hnmt, Ddc, Acadm, Got2, Auh, Pdk4, Prodh, Dlst, Fah, Ehhadh, Hal, Iars1, E030003E18Rik, Hibch, Tat, Cad, Mars2, Bhmt, Bcat1, Acaa1b, Hibadh, Gpt2, P4ha2, Pdha1, Tpo, Gclm, Adh5, Oat, Ppm1l, Adh4, Maoa, Th, Sds, Lars2, G6pc2, Wars1, Ldha, Adh1, Gls, Sdha, Farsb, Asns, Aldh7a1, Mpst, Suclg1, Hmgcl, Adh7, Pcx, Pycr1, Ogdh, Asl, Gss, Fh1, Cth, Tph1, Mmut, Arg1, Mdh2, Idh1, Pnmt, Dbh, Aco2, Glul, Rars1, Mccc1, Odc1, Ftcd, Aldh18a1, Got1, Cs, Acly, Vars1, Pdhx, Tdo2, Otc, Sdhd, Acss1, Cps1, Srm, Hadh, Arg2

Small molecules: phenylpyruvate, vanillyl mandelate, OH-indole acetaldehyde (ChEBI 50157), indole-pyruvate, dopa, OH-phenylpyruvate, Ethanol (HMDB0000108), Methionine (HMDB0000696), Indoleacetate (HMDB0000197), Aconitate (HMDB0000072), Oxaloacetate (HMDB0000223), Aspartate (HMDB0000191), Leucine (HMDB0000687), Urea (HMDB0000294), Fumarate (HMDB0000134), isocitrate (HMDB0000193), Citrate (HMDB0000094), methylhistamine (HMDB0000898), Dopamine (HMDB0000073), Cystathionine (HMDB0000099), Carbamoyl-aspartate (HMDB0000828), Histidine (HMDB0000177), Pyruvate (HMDB0000243), 5-OH-Trp (HMDB0000472), B-OH-butyrate (HMDB0000011), Glutamine (HMDB0000641), Glucose (HMDB0000122), Creatine P (HMDB0001511), Threonine (HMDB0000167), Glycine (HMDB0000123), Isoleucine (HMDB0000172), Arginine (HMDB0000517), Histamine (HMDB0000870), Melanin (HMDB0004068), Tyrosine (HMDB0000158), Ornithine (HMDB0000214), hydroxy-proline (HMDB0000725), mercaptopyruvate (HMDB0001368), Alanine (HMDB0000161), Asparagine (HMDB0000168), Homocysteine (HMDB0000742), Tryptamine (HMDB0000303), carbamoyl-P (HMDB0001096), Succinyl-CoA (HMDB0001022), Citrulline (HMDB0000904), Cysteine (HMDB0000574), Thyroxine (HMDB0000248), Spermidine (HMDB0001257), oxo-isocaproate (CHEBI:17865), Serine (HMDB0000187), Spermine (HMDB0001256), Tryptophan (HMDB0000929), Oxobutyrate (HMDB0000005), P-enolpyruvate (HMDB0000263), Guanidinoacetate P (HMDB0003705), Lactate (HMDB0000190), OH-indoleacetate (HMDB0000763), methylmalonyl-CoA (CHEBI:15465), Guanidinoacetate (HMDB0000128), Succinate (HMDB0000254), valine (HMDB0000883), Phenylalanine (HMDB0000159), oxo-methyl-valerate (CHEBI:35146), oxo-isovalerate (CHEBI:11851), Putrescine (HMDB0001414), methylmalonate semialdehyde (CHEBI:16256), Serotonin (HMDB0000259), Dihydro-orotate (HMDB0003349), Glutamate (HMDB0000148), Malate (HMDB0000156), Proline (HMDB0000162), Indoleacetaldehyde (HMDB0001190), HCO3 (HMDB0003538), NADP (HMDB0000217), Met-tRNA (CHEBI:16635), Arginino-succinate (HMDB0000052), N-Formylkynurenine (HMDB0001200), Arg-tRNA (CHEBI:18366), Ala-tRNA (CHEBI:17732), Trp-tRNA (CHEBI:29159), isobutyryl-CoA (CHEBI:15479), Val-tRNA (CHEBI:29164), Leu-tRNA (CHEBI:16624), Ile-tRNA (CHEBI:29160), Isovaleryl-CoA (HMDB0001113), Methylbutyryl-CoA (HMDB0001041), Acetyl-CoA (HMDB0001206), OH-methylglutaryl-CoA (HMDB0001375), methacrylyl-CoA (CHEBI:27754), OH-isobutyrate (CHEBI:19641), Tiglyl-CoA (HMDB0002054), OH-isovaleryl-CoA (ChEBI 28291), Methylacetoacetyl-CoA (ChEBI 15476), OH-isobutyryl-CoA (HMDB0001052), Methylcrotonyl-CoA (HMDB0001493), Methyl-OH-butyryl-CoA (HMDB0001356), Propionyl-CoA (HMDB0001275), Methylglutaconyl-CoA (HMDB0001057), His-tRNA (CHEBI:29155), pyrroline carboxylate (HMDB0006875), Glu-tRNA (CHEBI:29157), glutamate semialdehyde (CHEBI:15757), glutamyl-P (CHEBI:21314), Imidazole acetaldehyde (HMDB0003905), 2-oxo-glutarate (CHEBI:16810), glutamyl-cysteine (CHEBI:17515), Red. Glutathione (HMDB0000125), R-S-glutathione (CHEBI:17021),
Ox. glutathione (HMDB0003337), Phe-tRNA (CHEBI:29153), homogentisate (CHEBI:16169), Epinephrine (HMDB0000068), Norepinephrine (HMDB0000216), Tyr-tRNA (CHEBI:29161)

Linked pathways: pyruvate metabolism; urea cycle; glutamate metabolism; TCA cycle; Fatty acid metabolism; glycolysis & gluconeogenesis
Diagram labels: Amino-acid metabolism; ketone bodies; branched chain amino-acids